Organism: Fragaria vesca
Source: MapMan bin assignment (PLAZA 5.0)

Genes assigned to this bin (11):
FvH4_1g19500, FvH4_1g24700, FvH4_1g28910, FvH4_2g01230, FvH4_2g24300, FvH4_2g27940, FvH4_2g38170, FvH4_4g07970, FvH4_4g08510, FvH4_4g16761, FvH4_6g04990

MapMan bin: Protein modification > phosphorylation > TKL protein kinase superfamily > receptor-like protein kinase (RLCK-VI)
Identifier: 18.4.1.36
Parent bin: Protein modification > phosphorylation > TKL protein kinase superfamily
